Organism: Halorubrum saccharovorum DSM 1137. Proteins placed by automatic annotation (unreviewed entries).

Sub-pathway: sirohydrochlorin from precorrin-2
Step 1 of 1: precorrin-2 dehydrogenase (EC 1.3.1.76). Genes: C471_04175 (M0E5L5)
  precorrin-2 + NAD(+) = sirohydrochlorin + NADH + 2 H(+) [RHEA:15613]

Pathway: siroheme biosynthesis (porphyrin-containing compound metabolism) in Halorubrum saccharovorum DSM 1137.
